Organism: Aspergillus pseudonomiae. Proteins placed by automatic annotation (unreviewed entries).

Sub-pathway: acetyl-CoA from acetate
Step 1 of 2: acetate kinase (EC 2.7.2.1). Genes: BDV37DRAFT_276554 (A0A5N6HTP9)
  acetate + ATP = acetyl phosphate + ADP [RHEA:11352]

Pathway: acetyl-CoA biosynthesis (metabolic intermediate biosynthesis) in Aspergillus pseudonomiae.
